DTDP-L-rhamnose biosynthesis in Mycolicibacterium wolinskyi

Class: Carbohydrate biosynthesis. Proteins placed by automatic annotation (unreviewed entries).

Member: dTDP-4-dehydrorhamnose 3,5-epimerase (EC 5.1.3.13). Genes: AFM11_00755 (A0A132PU40)
  dTDP-4-dehydro-6-deoxy-alpha-D-glucose = dTDP-4-dehydro-beta-L-rhamnose [RHEA:16969]
Other members. Genes: AFM11_26140 (A0A132PGD9)
